# RNA biosynthesis > RNA polymerase III-dependent transcription > regulatory protein (MAF1)

Organism: Citrus clementina
Source: MapMan bin assignment (PLAZA 5.0)

Genes assigned to this bin (1):
- LOC18053454 (repressor of RNA polymerase III transcription MAF1 homolog)

Identifier: 15.4.7
Parent bin: RNA biosynthesis > RNA polymerase III-dependent transcription
